MapMan bin: RNA processing > RNA surveillance > mRNA deadenylation-dependent decay > mRNA helicase (DHH1/DDX6)
Species: Quercus lobata
Database: MapMan bin assignment (PLAZA 5.0)
Identifier: 16.4.2.6
Parent bin: RNA processing > RNA surveillance > mRNA deadenylation-dependent decay

Genes assigned to this bin (1):
- LOC115957714 (DEAD-box ATP-dependent RNA helicase 8-like)
